RNA processing > RNA 3'-end processing > mRNA polyadenylation > Cleavage and Polyadenylation Specificity Factor (CPSF) complex > component CPSF100/Ydh1
Lotus japonicus, MapMan bin assignment (PLAZA 5.0)

Identifier: 16.3.1.2.2
Parent bin: RNA processing > RNA 3'-end processing > mRNA polyadenylation > Cleavage and Polyadenylation Specificity Factor (CPSF) complex

Genes assigned to this bin (1):
- Lj2g0019958
